One subsystem of EMBL GEMs Eudoraea adriatica DSM 19308, a genome-scale metabolic model of Eudoraea adriatica DSM 19308: 6 reactions and 5 genes.
The model file names no subsystems; reactions are grouped by the subsystem or pathway that their identifiers have in BiGG, VMH, KEGG or MetaCyc, so a group may be only a fragment of its pathway.

1. 4 hydroxyphenylacetate 3 monooxygenase FADH2, EC 1.14.14.9
   FADH2 + O2 + 4-Hydroxyphenylacetate → FAD + H2O + 3-4-Dihydroxyphenylacetate  (cytosol)

2. 3 4 dihydroxyphenylacetate 2 3 dioxygenase, EC 1.13.11.15
   O2 + 3-4-Dihydroxyphenylacetate → H+ + 2-Hydroxy-5-carboxymethylmuconate-Semialdehyde  (cytosol)
   Genes: WP_026348668.1

3. 5 carboxymethyl 2 hydroxymuconate delta isomerase, EC 5.3.3.10
   5-Carboxymethyl-2-hydroxymuconate → 5-Carboxy-2-oxohept-3-enedioate  (cytosol)
   Genes: WP_019671263.1

4. 5 carboxy 2 oxohept 3 enedioate decarboxylation
   H+ + 5-Carboxy-2-oxohept-3-enedioate → CO2 + 2-Hydroxyhepta-2-4-dienedioate  (cytosol)
   Genes: WP_019670847.1

5. 2hh24dd hydratase
   H2O + 2-Hydroxyhepta-2-4-dienedioate → 4-Hydroxy-2-ketopimelate  (cytosol)
   Genes: WP_019668969.1

6. 4h2kpi Lyase, EC 4.1.2.52
   4-Hydroxy-2-ketopimelate → Pyruvate + Succinic semialdehyde  (cytosol)
   Genes: WP_019668865.1

Subsystem: 4 hydroxyphenylacetate catabolism